L-serine biosynthesis in Sporomusa malonica

Class: Amino-acid biosynthesis. Proteins placed by automatic annotation (unreviewed entries).

Sub-pathway: L-serine from 3-phospho-D-glycerate
Step 1 of 3: phosphoglycerate dehydrogenase (EC 1.1.1.95); 2-oxoglutarate reductase (EC 1.1.1.399). Genes: SAMN04488500_1121 (A0A1W2CVH6)
  (2R)-3-phosphoglycerate + NAD(+) = 3-phosphooxypyruvate + NADH + H(+) [RHEA:12641]
  (R)-2-hydroxyglutarate + NAD(+) = 2-oxoglutarate + NADH + H(+) [RHEA:49612]
Step 2 of 3: phosphoserine transaminase (EC 2.6.1.52). Genes: serC (SAMN04488500_11181, A0A1W2CNY5)
  O-phospho-L-serine + 2-oxoglutarate = 3-phosphooxypyruvate + L-glutamate [RHEA:14329]
  4-(phosphooxy)-L-threonine + 2-oxoglutarate = (R)-3-hydroxy-2-oxo-4-phosphooxybutanoate + L-glutamate [RHEA:16573]
